# Pyruvate metabolism - Asparagus officinalis (garden asparagus)
KEGG pathway aof00620
Organism: Asparagus officinalis (garden asparagus) (Eukaryotes > Plants > Monocots > Asparagus family)
Projected from a reference pathway through KEGG orthologs, so not all of it need apply to this organism.
Class: Metabolism > Carbohydrate metabolism

## C4-dicarboxylic acid cycle, NADP - malic enzyme type (module M00172, complete in this genome)
(1) Phosphoenolpyruvate => Oxaloacetate. Orthophosphate + Oxaloacetate <=> H2O + Phosphoenolpyruvate + CO2 (R00345, EC 4.1.1.31). Catalysed by phosphoenolpyruvate carboxylase: 109839875, 109845743, 109848266.
(2) Oxaloacetate <=> (S)-Malate. (S)-Malate + NADP+ <=> Oxaloacetate + NADPH + H+ (R00343, EC 1.1.1.82). Catalysed by malate dehydrogenase (NADP+): 109850210.
(3) (S)-Malate <=> Pyruvate + CO2. (S)-Malate + NADP+ <=> Pyruvate + CO2 + NADPH + H+ (R00216, EC 1.1.1.40). Catalysed by malate dehydrogenase (oxaloacetate-decarboxylating)(NADP+): 109827234, 109840594, 109844555, 109846963.
(4) Pyruvate <=> Phosphoenolpyruvate. ATP + Pyruvate + Orthophosphate <=> AMP + Phosphoenolpyruvate + Diphosphate (R00206, EC 2.7.9.1). Catalysed by pyruvate, orthophosphate dikinase: 109848916.

## Pyruvate oxidation, pyruvate => acetyl-CoA (module M00307, complete in this genome)
(1) Pyruvate + Thiamin diphosphate => 2-(alpha-Hydroxyethyl)thiamine diphosphate. Pyruvate + Thiamin diphosphate <=> 2-(alpha-Hydroxyethyl)thiamine diphosphate + CO2 (R00014, EC 1.2.4.1). Catalysed by pyruvate dehydrogenase E1 component subunit alpha: 109823401, 109831496, 109837109; pyruvate dehydrogenase E1 component subunit beta: 109824238, 109825667, 109830643, 109851472.
(2) 2-(alpha-Hydroxyethyl)thiamine diphosphate + Enzyme N6-(lipoyl)lysine <=> [Dihydrolipoyllysine-residue acetyltransferase] S-acetyldihydrolipoyllysine + Thiamin diphosphate (R03270, EC 1.2.4.1). Catalysed by pyruvate dehydrogenase E1 component subunit alpha: 109823401, 109831496, 109837109; pyruvate dehydrogenase E1 component subunit beta: 109824238, 109825667, 109830643, 109851472.
(3) [Dihydrolipoyllysine-residue acetyltransferase] S-acetyldihydrolipoyllysine <=> Acetyl-CoA + Enzyme N6-(dihydrolipoyl)lysine. Acetyl-CoA + Enzyme N6-(dihydrolipoyl)lysine <=> CoA + [Dihydrolipoyllysine-residue acetyltransferase] S-acetyldihydrolipoyllysine (R02569, EC 2.3.1.12). Catalysed by pyruvate dehydrogenase E2 component (dihydrolipoyllysine-residue acetyltransferase): 109822233, 109823942, 109825621, 109837612, 109851353, 109851354.
Alternative to steps 1-3: Pyruvate => Acetyl-CoA. Pyruvate + CoA + NAD+ <=> Acetyl-CoA + CO2 + NADH + H+ (R00209, EC 1.2.1.104). Catalysed by pyruvate dehydrogenase E1 component subunit alpha: 109823401, 109831496, 109837109; pyruvate dehydrogenase E1 component subunit beta: 109824238, 109825667, 109830643, 109851472; dihydrolipoyl dehydrogenase: 109822343, 109831458, 109848592; pyruvate dehydrogenase E2 component (dihydrolipoyllysine-residue acetyltransferase): 109822233, 109823942, 109825621, 109837612, 109851353, 109851354.
(4) Enzyme N6-(dihydrolipoyl)lysine <=> Enzyme N6-(lipoyl)lysine. Enzyme N6-(dihydrolipoyl)lysine + NAD+ <=> Enzyme N6-(lipoyl)lysine + NADH + H+ (R07618, EC 1.8.1.4). Catalysed by dihydrolipoyl dehydrogenase: 109822343, 109831458, 109848592.

## Further reactions
Oxaloacetate <=> (S)-Malate. (S)-Malate + NAD+ <=> Oxaloacetate + NADH + H+ (R00342, EC 1.1.1.37). Catalysed by malate dehydrogenase: 109827575, 109839501, 109851592; malate dehydrogenase: 109819463, 109832557, 109833145, 109834303, 109840036, 109843951, 109847773.
Phosphoenolpyruvate => Pyruvate. ATP + Pyruvate <=> ADP + Phosphoenolpyruvate (R00200, EC 2.7.1.40). Catalysed by pyruvate kinase: 109820096, 109822371, 109823968, 109825275, 109830452, 109833026, 109837460, 109840296, 109840767, 109845872, 109846023, 109847295, 109847770, 109849897.
Acetate <=> Acetyl adenylate. ATP + Acetate <=> Diphosphate + Acetyl adenylate (R00316, EC 6.2.1.1). Catalysed by acetyl-CoA synthetase: 109824384; acetate/butyrate---CoA ligase: 109848028.
Acetyl adenylate <=> Acetyl-CoA. Acetyl adenylate + CoA <=> AMP + Acetyl-CoA (R00236, EC 6.2.1.1). Catalysed by acetyl-CoA synthetase: 109824384; acetate/butyrate---CoA ligase: 109848028.
Acetyl-CoA => Acetoacetyl-CoA. 2 Acetyl-CoA <=> CoA + Acetoacetyl-CoA (R00238, EC 2.3.1.9). Catalysed by acetyl-CoA C-acetyltransferase: 109824143, 109844209.
Acetyl-CoA => (S)-Malate. (S)-Malate + CoA <=> Acetyl-CoA + H2O + Glyoxylate (R00472, EC 2.3.3.9). Catalysed by malate synthase: 109824486.
(S)-Malate <=> Pyruvate. (S)-Malate + NAD+ <=> Pyruvate + CO2 + NADH + H+ (R00214, EC 1.1.1.39). Catalysed by malate dehydrogenase (decarboxylating): 109825172, 109836847.
Acetyl-CoA => Malonyl-CoA. ATP + Acetyl-CoA + HCO3- <=> ADP + Orthophosphate + Malonyl-CoA (R00742, EC 6.4.1.2). Catalysed by acetyl-CoA carboxylase, biotin carboxylase subunit: 109820668, 109844771; acetyl-CoA carboxylase carboxyl transferase subunit alpha: 109846884, 109851035; acetyl-CoA carboxylase carboxyl transferase subunit beta: 109823134, accD (33018185); acetyl-CoA carboxylase biotin carboxyl carrier protein: 109821223, 109849819; acetyl-CoA carboxylase / biotin carboxylase 1: 109851050.
Acetyl-CoA => alpha-Isopropylmalate. alpha-Isopropylmalate + CoA <=> Acetyl-CoA + 3-Methyl-2-oxobutanoic acid + H2O (R01213, EC 2.3.3.13). Catalysed by 2-isopropylmalate synthase: 109828026, 109837598.
(R)-Lactate => Pyruvate. (R)-Lactate + 2 Ferricytochrome c <=> Pyruvate + 2 Ferrocytochrome c + 2 H+ (R00197, EC 1.1.2.4). Catalysed by D-lactate dehydrogenase (cytochrome): 109840264, 109841561.
Oxaloacetate <=> Phosphoenolpyruvate. ATP + Oxaloacetate <=> ADP + Phosphoenolpyruvate + CO2 (R00341, EC 4.1.1.49). Catalysed by phosphoenolpyruvate carboxykinase (ATP): 109836269.
Phosphoenolpyruvate => Pyruvate. Nucleoside triphosphate + Pyruvate <=> NDP + Phosphoenolpyruvate (R02320, EC 2.7.1.40). Catalysed by pyruvate kinase: 109820096, 109822371, 109823968, 109825275, 109830452, 109833026, 109837460, 109840296, 109840767, 109845872, 109846023, 109847295, 109847770, 109849897.
(S)-Malate <=> Fumarate. (S)-Malate <=> Fumarate + H2O (R01082, EC 4.2.1.2). Catalysed by fumarate hydratase, class II: 109846592.
(S)-Lactate <=> Pyruvate. (S)-Lactate + NAD+ <=> Pyruvate + NADH + H+ (R00703, EC 1.1.1.27). Catalysed by L-lactate dehydrogenase: 109835758.
Ethanol <=> Acetaldehyde. Ethanol + NADP+ <=> Acetaldehyde + NADPH + H+ (R00746, EC 1.1.1.2). Catalysed by alcohol dehydrogenase (NADP+): 109822145, 109822147, 109824216, 109829365, 109830030, 109836616, 109838218, 109839990, 109842773, 109843500.
Acetaldehyde <=> Acetate. Acetaldehyde + NAD+ + H2O <=> Acetate + NADH + H+ (R00710, EC 1.2.1.3). Catalysed by aldehyde dehydrogenase (NAD+): 109823674, 109830308, 109830441, 109839548, 109839572, 109840303; aldehyde dehydrogenase family 7 member A1: 109845011.
Ethanol <=> Acetaldehyde. Ethanol + NAD+ <=> Acetaldehyde + NADH + H+ (R00754, EC 1.1.1.1). Catalysed by alcohol dehydrogenase: 109838421, 109849168; S-(hydroxymethyl)glutathione dehydrogenase / alcohol dehydrogenase: 109833970, 109848448; alcohol dehydrogenase class-P: 109823954, 109830273, 109838421, 109849168.
(R)-S-Lactoylglutathione => (R)-Lactate. (R)-S-Lactoylglutathione + H2O <=> Glutathione + (R)-Lactate (R01736, EC 3.1.2.6). Catalysed by hydroxyacylglutathione hydrolase: 109825234, 109842672.
Methylglyoxal => (R)-Lactate. (R)-Lactate <=> Methylglyoxal + H2O (R09796, EC 4.2.1.130). Catalysed by D-lactate dehydratase: 109836333, 109836334.
(R)-S-Lactoylglutathione <=> Methylglyoxal. (R)-S-Lactoylglutathione <=> Glutathione + Methylglyoxal (R02530, EC 4.4.1.5). Catalysed by lactoylglutathione lyase: 109823149, 109825896, 109842098, 109843560, 109851475.

## Compounds on the reference map, across all species
Pyruvate; Acetyl-CoA; Acetate; Oxaloacetate; Succinate; Formate; Thiamin diphosphate; Phosphoenolpyruvate; Malonyl-CoA; Acetaldehyde; Fumarate; (S)-Malate; (S)-Lactate; Acetyl phosphate; (R)-Lactate; Acetoacetyl-CoA; (S)-Lactaldehyde; Ethanol; Methylglyoxal; (R)-Lactaldehyde; (R)-2-Hydroxybutane-1,2,4-tricarboxylate; (R)-2-Ethylmalate; alpha-Isopropylmalate; Acetylenedicarboxylate; (R)-S-Lactoylglutathione; 2-Hydroxyethylenedicarboxylate; 2-(alpha-Hydroxyethyl)thiamine diphosphate; Acetyl adenylate; 2-Propylmalate; Enzyme N6-(lipoyl)lysine; Enzyme N6-(dihydrolipoyl)lysine; [Dihydrolipoyllysine-residue acetyltransferase] S-acetyldihydrolipoyllysine

## Modules complete in this genome
C4-dicarboxylic acid cycle, NADP - malic enzyme type (M00172)
CAM (Crassulacean acid metabolism), dark (M00168)
Pyruvate oxidation, pyruvate => acetyl-CoA (M00307)
CAM (Crassulacean acid metabolism), light (M00169)

## Related pathways
Glycolysis / Gluconeogenesis; Citrate cycle (TCA cycle); Fatty acid biosynthesis; Alanine, aspartate and glutamate metabolism; Glycine, serine and threonine metabolism; Valine, leucine and isoleucine biosynthesis; Lysine biosynthesis; Glyoxylate and dicarboxylate metabolism; Propanoate metabolism; Butanoate metabolism; Nicotinate and nicotinamide metabolism
